Pyridoxal 5'-phosphate salvage pathway

Organism: Cucumis melo
Source: Plant Reactome R-CML-1119534; GO: pyridoxal 5'-phosphate salvage (GO:0009443)

Inferred computationally, by protein orthology, from the curated rice pathway; names of forms and residue numbers follow that pathway's proteins.

Part of: Cofactor biosyntheses

Steps (the source gives no order):

(1) pyridoxal 5'-phosphate synthase
Inputs: PDXP + O2
Outputs: H2O2 + PXLP
Takes place in: cytosol
Enzyme or catalyst: pyridoxal 5'-phosphate synthase, pyridoxamine phosphate oxidase activity (EC 1.4.3.5)
Where:
  PDXP = pyridoxine 5'-phosphate
  PXLP = pyridoxal 5'-phosphate(2-)
  pyridoxal 5'-phosphate synthase = any of MELO3C006011.2, LOC103500616, LOC103503675

(2) Pyridoxamine-phosphate oxidase
Inputs: PXAP + H2O + O2
Outputs: H2O2 + NH3 + PXLP
Takes place in: cytosol
Enzyme or catalyst: pyridoxal 5'-phosphate synthase, pyridoxamine phosphate oxidase activity (EC 1.4.3.5)
Where:
  PXAP = pyridoxamine 5'-phosphate

Genes (3): LOC103500616, LOC103503675, MELO3C006011.2